A KEGG organism pathway
Organism: Streptomyces huasconensis (Prokaryotes > Bacteria > Actinomycetota > Streptomyces)
Genes are placed on KEGG's reference pathway by orthology. The organism may not use every step.

Genes:
* arc (J2N69_06330): proteasome ATPase [K13527]
* prcA (J2N69_06305): proteasome subunit alpha [K03432; EC 3.4.25.1]
* prcB (J2N69_06310): proteasome subunit beta [K03433; EC 3.4.25.1]

Name of this pathway: Proteasome - Streptomyces huasconensis
KEGG pathway shk03050
Class: Genetic Information Processing > Folding, sorting and degradation
